Adrenergic signaling in cardiomyocytes - Tympanuchus pallidicinctus (lesser prairie-chicken)
KEGG pathway tpai04261
Organism: Tympanuchus pallidicinctus (lesser prairie-chicken) (Eukaryotes > Animals > Birds > Galliformes)
Genes are placed on KEGG's reference pathway by orthology. The organism may not use every step.
Class: Organismal Systems > Circulatory system

[Interactions and regulation (reference wiring, genes placed by orthology)]
- L-Noradrenaline activates ADRB1 and ADRB2.
- ADRB1 activates GNAS.
- GNAS activates ADCY1 group (ADCY1, ADCY2, ADCY3, ADCY5, ADCY7, ADCY8, ADCY9).
- ADRB2 activates GNAS.
- L-Adrenaline activates ADRB1 and ADRB2.
- Isoproterenol activates ADRB1 and ADRB2.
- KCNK2 binds POPDC1/POPDC2/POPDC3.
- 3',5'-Cyclic AMP activates PRKACB and POPDC1/POPDC2/POPDC3.
- PRKACB activates ATP1A1 group (ATP1A1, ATP1B1, ATP1B4, ATP1B3), SLC9A1, KCNQ1/KCNE1, ATP2B1/ATP2B2/128087985 [ATP2B], SLC8A1/SLC8A3, SCN4B/128085553 [SCN5A], CACNA1C group (CACNA1C, CACNA1D, CACNA1S, CACNB1, CACNB2, CACNB4, CACNA2D1, CACNA2D2, CACNA2D3, CACNA2D4, CACNG1, CACNG2, CACNG3, CACNG4, CACNG5) and RYR2 by phosphorylation.
- PPP2CA group (PPP2CA, PPP2R2D, PPP2R2C, PPP2R2B, PPP2R2A, PPP2R3B, PPP2R3A, PPP2R3C, PPP2R5A, PPP2R5C, PPP2R5E, PPP2R5D) inhibits CACNA1C group and RYR2 by dephosphorylation.
- Calcium cation activates CALML4 group (CALML4, CALM2, CALM1, 128079715 [CALM]) and RYR2.
- CALML4 group activates CAMK2G group (CAMK2G, CAMK2D, CAMK2A, CAMK2B).
- CAMK2G group activates SCN4B/128085553 [SCN5A], CACNA1C group and RYR2 by phosphorylation.
- PPP1CB/PPP1CC/PPP1CA inhibits CACNA1C group and RYR2 by dephosphorylation.
- Calcium cation binds TNNC1.
- TNNC1 binds TNNT2.
- TNNT2 dissociates from ACTC1/128085539 [ACTC1].
- ACTC1/128085539 [ACTC1] binds MYL2 group (MYL2, MYL3, MYL4, 128072932 [MYH6_7], 128083486 [MYH6_7]).
- L-Noradrenaline activates ADRA1A/ADRA1B/ADRA1D.
- ADRA1A/ADRA1B/ADRA1D activates 128089400 [GNAQ].
- 128089400 [GNAQ] activates PLCB1/PLCB2/PLCB4.
- PLCB1/PLCB2/PLCB4 activates Diacylglycerol and D-myo-Inositol 1,4,5-trisphosphate.
- Diacylglycerol activates PRKCA.
- L-Adrenaline activates ADRA1A/ADRA1B/ADRA1D.
- AGT activates AGTR1/AGTR2.
- AGTR1/AGTR2 activates 128089400 [GNAQ].
- TPM1 group (TPM1, TPM2, TPM3, TPM4) binds ACTC1/128085539 [ACTC1].
- Calcium cation activates PRKCA.

[Genes]
- ADRB1 (128077971): beta-1 adrenergic receptor isoform X1 [K04141]
- ADRB2 (128081664): beta-2 adrenergic receptor [K04142]
- GNAS (128081238): guanine nucleotide-binding protein G(s) subunit alpha isoform X1 [K04632]
- ADCY1 (128087769): adenylate cyclase type 1 [K08041; EC 4.6.1.1]
- ADCY2 (128091036): adenylate cyclase type 2 isoform X1 [K08042; EC 4.6.1.1]
- ADCY3 (128084684): adenylate cyclase type 3 isoform X1 [K08043; EC 4.6.1.1]
- ADCY5 (128077242): adenylate cyclase type 5 isoform X1 [K08045; EC 4.6.1.1]
- ADCY7 (128082547): adenylate cyclase type 7 isoform X1 [K08047; EC 4.6.1.1]
- ADCY8 (128091225): adenylate cyclase type 8 isoform X1 [K08048; EC 4.6.1.1]
- ADCY9 (128078941): adenylate cyclase type 9 isoform X1 [K08049; EC 4.6.1.1]
- POPDC1 (128087334): blood vessel epicardial substance isoform X1 [K21108]
- POPDC2 (128072443): popeye domain-containing protein 2 isoform X1 [K26206]
- POPDC3 (128087344): popeye domain-containing protein 3 [K26207]
- KCNK2 (128079696): potassium channel subfamily K member 2 isoform X1 [K04913]
- PRKACB (128072854): cAMP-dependent protein kinase catalytic subunit beta isoform X1 [K04345; EC 2.7.11.11]
- ATP1A1 (128072368): sodium/potassium-transporting ATPase subunit alpha-1 [K01539; EC 7.2.2.13]
- ATP1B1 (128072077): sodium/potassium-transporting ATPase subunit beta-1 [K01540]
- ATP1B4 (128075858): protein ATP1B4 [K01540]
- ATP1B3 (128082299): sodium/potassium-transporting ATPase subunit beta-3 isoform X1 [K01540]
- SLC9A1 (128088524): sodium/hydrogen exchanger 1 [K05742]
- KCNQ1 (128086221): potassium voltage-gated channel subfamily KQT member 1 [K04926]
- KCNE1 (128076445): potassium voltage-gated channel subfamily E member 1 [K04894]
- ATP2B1 (128073504): plasma membrane calcium-transporting ATPase 1 isoform X1 [K05850; EC 7.2.2.10]
- ATP2B2 (128078316): plasma membrane calcium-transporting ATPase 2 isoform X1 [K05850; EC 7.2.2.10]
- 128087985: plasma membrane calcium-transporting ATPase 4-like isoform X1 [K05850; EC 7.2.2.10]
- SLC8A1 (128077212): sodium/calcium exchanger 1 isoform X1 [K05849]
- SLC8A3 (128085790): sodium/calcium exchanger 3 isoform X1 [K05849]
- 128085553: sodium channel protein type 5 subunit alpha-like isoform X1 [K04838]
- SCN4B (128087667): sodium channel subunit beta-4 isoform X1 [K04848]
- CACNA1C (128073122): voltage-dependent L-type calcium channel subunit alpha-1C isoform X1 [K04850]
- CACNA1D (128078544): voltage-dependent L-type calcium channel subunit alpha-1D isoform X1 [K04851]
- CACNA1S (128090290): voltage-dependent L-type calcium channel subunit alpha-1S isoform X1 [K04857]
- CACNB1 (128089042): voltage-dependent L-type calcium channel subunit beta-1 isoform X1 [K04862]
- CACNB2 (128087396): voltage-dependent L-type calcium channel subunit beta-2 isoform X1 [K04863]
- CACNB4 (128076880): voltage-dependent L-type calcium channel subunit beta-4 isoform X1 [K04865]
- CACNA2D1 (128079548): voltage-dependent calcium channel subunit alpha-2/delta-1 isoform X1 [K04858]
- CACNA2D2 (128078381): voltage-dependent calcium channel subunit alpha-2/delta-2 isoform X1 [K04859]
- CACNA2D3 (128078545): voltage-dependent calcium channel subunit alpha-2/delta-3 isoform X1 [K04860]
- CACNA2D4 (128073241): voltage-dependent calcium channel subunit alpha-2/delta-4 [K04861]
- CACNG1 (128083145): voltage-dependent calcium channel gamma-1 subunit [K04866]
- CACNG2 (128073387): voltage-dependent calcium channel gamma-2 subunit isoform X1 [K04867]
- CACNG3 (128079172): voltage-dependent calcium channel gamma-3 subunit [K04868]
- CACNG4 (128083148): voltage-dependent calcium channel gamma-4 subunit [K04869]
- CACNG5 (128083143): voltage-dependent calcium channel gamma-5 subunit [K04870]
- CALML4 (128075286): calmodulin-like protein 4 isoform X1 [K02183]
- CALM2 (128078959): calmodulin-2 [K02183]
- 128079715: calmodulin, striated muscle [K02183]
- CALM1 (128085815): calmodulin-1 [K02183]
- CAMK2G (128078211): calcium/calmodulin-dependent protein kinase type II subunit gamma isoform X1 [K04515; EC 2.7.11.17]
- CAMK2D (128079887): calcium/calmodulin-dependent protein kinase type II subunit delta isoform X1 [K04515; EC 2.7.11.17]
- CAMK2A (128081602): calcium/calmodulin-dependent protein kinase type II subunit alpha isoform X1 [K04515; EC 2.7.11.17]
- CAMK2B (128090212): calcium/calmodulin-dependent protein kinase type II subunit beta isoform X1 [K04515; EC 2.7.11.17]
- RYR2 (128087003): ryanodine receptor 2 isoform X1 [K04962]
- PPP2CA (128083845): serine/threonine-protein phosphatase 2A catalytic subunit alpha isoform [K04382; EC 3.1.3.16]
- PPP2R2D (128077592): serine/threonine-protein phosphatase 2A 55 kDa regulatory subunit [K04354]
- PPP2R2C (128080032): protein phosphatase 2, regulatory subunit B, gamma isoform X1 [K04354]
- PPP2R2B (128083811): serine/threonine-protein phosphatase 2A 55 kDa regulatory subunit [K04354]
- PPP2R2A (128090015): serine/threonine-protein phosphatase 2A 55 kDa regulatory subunit [K04354]
- PPP2R3B (128071779): serine/threonine-protein phosphatase 2A regulatory subunit B'' subunit beta isoform X1 [K11583]
- PPP2R3A (128082764): serine/threonine-protein phosphatase 2A regulatory subunit B'' subunit alpha isoform X1 [K11583]
- PPP2R3C (128087358): serine/threonine-protein phosphatase 2A regulatory subunit B'' subunit gamma isoform X1 [K11583]
- PPP2R5A (128071548): serine/threonine-protein phosphatase 2A 56 kDa regulatory subunit alpha isoform [K11584]
- PPP2R5C (128085519): serine/threonine-protein phosphatase 2A 56 kDa regulatory subunit gamma isoform isoform X1 [K11584]
- PPP2R5E (128087342): serine/threonine-protein phosphatase 2A 56 kDa regulatory subunit epsilon isoform isoform X1 [K11584]
- PPP2R5D (128089674): serine/threonine-protein phosphatase 2A 56 kDa regulatory subunit delta isoform isoform X1 [K11584]
- PPP1CB (128076356): serine/threonine-protein phosphatase PP1-beta catalytic subunit isoform X1 [K06269; EC 3.1.3.16]
- PPP1CC (128084646): serine/threonine-protein phosphatase PP1-gamma catalytic subunit [K06269; EC 3.1.3.16]
- PPP1CA (128086790): serine/threonine-protein phosphatase PP1-alpha catalytic subunit [K06269; EC 3.1.3.16]
- TNNC1 (128078780): troponin C, slow skeletal and cardiac muscles [K05865]
- TNNT2 (128090320): troponin T, cardiac muscle isoform X1 [K12045]
- TPM1 (128075363): tropomyosin alpha-1 chain isoform X1 [K10373]
- TPM2 (128074590): tropomyosin beta chain isoform X1 [K10374]
- TPM3 (128073459): tropomyosin alpha-3 chain isoform X1 [K09290]
- TPM4 (128088840): tropomyosin alpha-4 chain isoform X1 [K10375]
- 128085539: actin, alpha skeletal muscle [K12314]
- ACTC1 (128085907): actin, alpha cardiac muscle 1 [K12314]
- 128072932: myosin-7 isoform X1 [K17751]
- 128083486: myosin-7-like isoform X1 [K17751]
- MYL2 (128084726): myosin regulatory light chain 2, ventricular/cardiac muscle isoform [K10351]
- MYL3 (128086919): myosin light chain 3 [K12749]
- MYL4 (128088738): myosin light chain 4 [K12750]
- 128075723: sarcoplasmic/endoplasmic reticulum calcium ATPase 1 [K05853; EC 7.2.2.10]
- ATP2A3 (128083469): sarcoplasmic/endoplasmic reticulum calcium ATPase 3 isoform X1 [K05853; EC 7.2.2.10]
- ATP2A2 (128084774): sarcoplasmic/endoplasmic reticulum calcium ATPase 2 [K05853; EC 7.2.2.10]
- AGT (128081237): angiotensinogen [K09821]
- AGTR1 (128082574): type-1 angiotensin II receptor [K04166]
- AGTR2 (128075972): type-2 angiotensin II receptor [K04167]
- ADRA1A (128090184): alpha-1A adrenergic receptor [K04135]
- ADRA1B (128081610): alpha-1B adrenergic receptor [K04136]
- ADRA1D (128080363): alpha-1D adrenergic receptor isoform X1 [K04137]
- 128089400: guanine nucleotide-binding protein G(q) subunit alpha [K04634]
- PLCB1 (128075392): 1-phosphatidylinositol 4,5-bisphosphate phosphodiesterase beta-1 isoform X1 [K05858; EC 3.1.4.11]
- PLCB2 (128086570): 1-phosphatidylinositol 4,5-bisphosphate phosphodiesterase beta-2 isoform X1 [K05858; EC 3.1.4.11]
- PLCB4 (128087418): 1-phosphatidylinositol 4,5-bisphosphate phosphodiesterase beta-4 isoform X1 [K05858; EC 3.1.4.11]
- PRKCA (128083108): protein kinase [K02677; EC 2.7.11.13]
